A KEGG organism pathway
Organism: Rhinopithecus roxellana (golden snub-nosed monkey) (Eukaryotes > Animals > Mammals > Primates)
The steps and any description are KEGG's general ones. This genome's genes are matched to them by orthology.

Reaction sequence 1
Step 1: UDP-N-acetyl-alpha-D-glucosamine => N-Acetyl-D-mannosamine. UDP-N-acetyl-alpha-D-glucosamine + H2O <=> N-Acetyl-D-mannosamine + UDP (R00414, EC 3.2.1.183). Catalysed by bifunctional UDP-N-acetylglucosamine 2-epimerase / N-acetylmannosamine kinase: GNE (104667504).
Step 2: N-Acetyl-D-mannosamine => N-Acetyl-D-mannosamine 6-phosphate. ATP + N-Acetyl-D-mannosamine <=> ADP + N-Acetyl-D-mannosamine 6-phosphate (R02705, EC 2.7.1.60). Catalysed by bifunctional UDP-N-acetylglucosamine 2-epimerase / N-acetylmannosamine kinase: GNE.
Step 3: N-Acetyl-D-mannosamine 6-phosphate <=> N-Acetylneuraminate 9-phosphate. N-Acetylneuraminate 9-phosphate + Orthophosphate <=> N-Acetyl-D-mannosamine 6-phosphate + Phosphoenolpyruvate + H2O (R04435, EC 2.5.1.56, 2.5.1.57). Catalysed by sialic acid synthase: NANS (104657773).
Step 4: N-Acetylneuraminate 9-phosphate => N-Acetylneuraminate. N-Acetylneuraminate 9-phosphate + H2O <=> N-Acetylneuraminate + Orthophosphate (R01805, EC 3.1.3.29). Catalysed by N-acylneuraminate-9-phosphatase: NANP (104661001).
Step 5: N-Acetylneuraminate <=> CMP-N-acetylneuraminate. CTP + N-Acetylneuraminate <=> Diphosphate + CMP-N-acetylneuraminate (R01117, EC 2.7.7.43). Catalysed by N-acylneuraminate/3-deoxy-D-glycero-D-galacto-nononate cytidylyltransferase: CMAS (104660755).
Step 6: CMP-N-acetylneuraminate => CMP-N-glycoloylneuraminate. CMP-N-acetylneuraminate + 2 Ferrocytochrome b5 + Oxygen + 2 H+ <=> CMP-N-glycoloylneuraminate + 2 Ferricytochrome b5 + H2O (R01115, EC 1.14.18.2). Catalysed by CMP-N-acetylneuraminate monooxygenase: 104663792.

Reaction sequence 2
Step 1: GDP-mannose => GDP-4-dehydro-6-deoxy-D-mannose. GDP-mannose <=> GDP-4-dehydro-6-deoxy-D-mannose + H2O (R00888, EC 4.2.1.47). Catalysed by GDPmannose 4,6-dehydratase: GMDS (104661250).
Step 2: GDP-4-dehydro-6-deoxy-D-mannose => GDP-L-fucose. GDP-L-fucose + NADP+ <=> GDP-4-dehydro-6-deoxy-D-mannose + NADPH + H+ (R05692, EC 1.1.1.271). Catalysed by GDP-L-fucose synthase: GFUS (104679796).

Further reactions
  UDP-glucose => UDP-glucuronate. UDP-glucose + H2O + 2 NAD+ <=> UDP-glucuronate + 2 NADH + 2 H+ (R00286, EC 1.1.1.22). Catalysed by UDPglucose 6-dehydrogenase: UGDH (104679041).
  dTDP-glucose => dTDP-4-oxo-6-deoxy-D-glucose. dTDP-glucose <=> dTDP-4-oxo-6-deoxy-D-glucose + H2O (R06513, EC 4.2.1.46). Catalysed by dTDP-glucose 4,6-dehydratase: TGDS (104658801).
  D-Mannose 6-phosphate => 3-Deoxy-D-glycero-D-galacto-non-2-ulopyranosonate 9-phosphate. Phosphoenolpyruvate + D-Mannose 6-phosphate + H2O <=> 3-Deoxy-D-glycero-D-galacto-non-2-ulopyranosonate 9-phosphate + Orthophosphate (R11439, EC 2.5.1.132). Catalysed by sialic acid synthase: NANS.
  3-Deoxy-D-glycero-D-galacto-non-2-ulopyranosonate => CMP-3-deoxy-D-glycero-D-galacto-non-2-ulopyranosonate. CTP + 3-Deoxy-D-glycero-D-galacto-non-2-ulopyranosonate <=> Diphosphate + CMP-3-deoxy-D-glycero-D-galacto-non-2-ulopyranosonate (R11441, EC 2.7.7.92). Catalysed by N-acylneuraminate/3-deoxy-D-glycero-D-galacto-nononate cytidylyltransferase: CMAS.
  D-Mannose 1-phosphate <=> GDP-mannose. GTP + D-Mannose 1-phosphate <=> Diphosphate + GDP-mannose (R00885, EC 2.7.7.13). Catalysed by mannose-1-phosphate guanylyltransferase: GMPPA (104660065), GMPPB (104667304).
  Ferrocytochrome b5 + N-Acetylneuraminate => Ferricytochrome b5 + N-Glycoloyl-neuraminate. N-Acetylneuraminate + 2 Ferrocytochrome b5 + Oxygen + 2 H+ <=> N-Glycoloyl-neuraminate + 2 Ferricytochrome b5 + H2O (R01803, EC 1.14.18.2). Catalysed by CMP-N-acetylneuraminate monooxygenase: 104663792.
  N-Glycoloyl-neuraminate <=> CMP-N-glycoloylneuraminate. CTP + N-Glycoloyl-neuraminate <=> Diphosphate + CMP-N-glycoloylneuraminate (R04215, EC 2.7.7.43). Catalysed by N-acylneuraminate/3-deoxy-D-glycero-D-galacto-nononate cytidylyltransferase: CMAS.
  Ferricytochrome b5 => Ferrocytochrome b5. NADH + 2 Ferricytochrome b5 <=> NAD+ + 2 Ferrocytochrome b5 + H+ (R00100, EC 1.6.2.2). Catalysed by cytochrome-b5 reductase: 104660138, 104669273, CYB5R5 (104669497), 104674497, 104678634.
  N-Acetylneuraminate => N-Acetyl-D-mannosamine. N-Acetylneuraminate <=> N-Acetyl-D-mannosamine + Pyruvate (R01811, EC 4.1.3.3). Catalysed by N-acetylneuraminate lyase: NPL (104666793).
  D-Glucose 1-phosphate <=> UDP-glucose. UTP + D-Glucose 1-phosphate <=> Diphosphate + UDP-glucose (R00289, EC 2.7.7.9). Catalysed by UTP--glucose-1-phosphate uridylyltransferase: UGP2 (104676788).
  N-Acetyl-alpha-D-glucosamine 1-phosphate => UDP-N-acetyl-alpha-D-glucosamine. UTP + N-Acetyl-alpha-D-glucosamine 1-phosphate <=> Diphosphate + UDP-N-acetyl-alpha-D-glucosamine (R00416, EC 2.7.7.23). Catalysed by UDP-N-acetylglucosamine/UDP-N-acetylgalactosamine diphosphorylase: UAP1 (104656790), UAP1L1 (104669772).

Name of this pathway: O-Antigen nucleotide sugar biosynthesis - Rhinopithecus roxellana (golden snub-nosed monkey)
KEGG pathway rro00541
Class: Metabolism > Glycan biosynthesis and metabolism

Modules complete in this genome
  CMP-Neu5Ac/Neu5Gc biosynthesis, animals, UDP-GlcNAc => CMP-Neu5Ac => CMP-Neu5Gc (M00955)
  GDP-L-Fuc biosynthesis, GDP-Man => GDP-L-Fuc (M01016)
